3',5'-cyclic AMP degradation in Daphnia galeata

Class: Purine metabolism. Proteins placed by automatic annotation (unreviewed entries).

Other members. Genes: DGAL_LOCUS9355 (A0A8J2W5K5)
